Reactions with no subsystem in Lelliottia amnigena (part 2 of 5)
Subsystem of Lelliottia_amnigena_S37_bc37_testmultiplegenomes (TheMEMOLab/SalmonMicrobialGenomeAtlas_SMGA), a genome-scale metabolic model of Lelliottia amnigena. It holds 379 reactions and 460 genes.

95. Lysophospholipase L2 2 acylglycerophosphoethanolamine n C12 0 (R_rxn08838), EC 3.1.1.5
   H2O + 2-Acyl-sn-glycero-3-phosphoethanolamine (n-C12:0) <=> H+ + Sn-Glycero-3-phosphoethanolamine + Dodecanoate (n-C12:0)  (cytosol)
   Genes: Lelliottia_amnigena_S37_bc37__testmultiplegenomes.RAST.CDS.1968 or Lelliottia_amnigena_S37_bc37__testmultiplegenomes.RAST.CDS.1970 or Lelliottia_amnigena_S37_bc37__testmultiplegenomes.RAST.CDS.1969

96. Lysophospholipase L2 2 acylglycerophosphoglycerol n C12 0 (R_rxn08845), EC 3.1.1.5
   H2O + 2-Acyl-sn-glycero-3-phosphoglycerol (n-C12:0) <=> H+ + Dodecanoate (n-C12:0) + Glycerophosphoglycerol  (cytosol)
   Genes: Lelliottia_amnigena_S37_bc37__testmultiplegenomes.RAST.CDS.1968 or Lelliottia_amnigena_S37_bc37__testmultiplegenomes.RAST.CDS.1970 or Lelliottia_amnigena_S37_bc37__testmultiplegenomes.RAST.CDS.1969

97. Glycerophosphodiester phosphodiesterase (R_rxn08669), EC 3.1.4.46
   H2O + Glycerophosphoglycerol => H+ + Glycerol 3-phosphate + Glycerol  (cytosol)
   Genes: Lelliottia_amnigena_S37_bc37__testmultiplegenomes.RAST.CDS.2208

98. glycerol 3 phosphate acyltransferase C14 0 (R_rxn08547), EC 2.3.1.15
   Glycerol 3-phosphate + Myristoyl-ACP (n-C14:0ACP) => ACP + 1-tetradecanoyl-sn-glycerol 3-phosphate  (cytosol)
   Genes: Lelliottia_amnigena_S37_bc37__testmultiplegenomes.RAST.CDS.1321

99. 1 tetradecanoyl sn glycerol 3 phosphate O acyltransferase n C14 0 (R_rxn08084), EC 2.3.1.51
   H+ + Myristoyl-ACP (n-C14:0ACP) + 1-tetradecanoyl-sn-glycerol 3-phosphate => ACP + 1,2-ditetradecanoyl-sn-glycerol 3-phosphate  (cytosol)
   Genes: Lelliottia_amnigena_S37_bc37__testmultiplegenomes.RAST.CDS.6029 or Lelliottia_amnigena_S37_bc37__testmultiplegenomes.RAST.CDS.6030

100. palmitate acyl carrier protein ligase (R_rxn08016), EC 6.2.1.20
   ATP + Hexadecanoate (n-C16:0) + ACP => 2 H+ + Diphosphate + AMP + Palmitoyl-ACP (n-C16:0ACP)  (cytosol)
   Genes: (Lelliottia_amnigena_S37_bc37__testmultiplegenomes.RAST.CDS.5778 or Lelliottia_amnigena_S37_bc37__testmultiplegenomes.RAST.CDS.5777) or (Lelliottia_amnigena_S37_bc37__testmultiplegenomes.RAST.CDS.5777 or Lelliottia_amnigena_S37_bc37__testmultiplegenomes.RAST.CDS.5778)

101. 3 Oxooctodecanoyl ACP malonyl acyl carrier protein C acyltransferase decarboxylating (R_rxn05460), EC 2.3.1.0
   Palmitoyl-ACP (n-C16:0ACP) + Malonyl-[acyl-carrier protein] => CO2 + ACP + 3ooctdecACP  (cytosol)
   Genes: Lelliottia_amnigena_S37_bc37__testmultiplegenomes.RAST.CDS.5108 or (Lelliottia_amnigena_S37_bc37__testmultiplegenomes.RAST.CDS.6809 or Lelliottia_amnigena_S37_bc37__testmultiplegenomes.RAST.CDS.6810)

102. 3 Hydroxyoctodecanoyl ACP NADP plus oxidoreductase (R_rxn05461), EC 1.1.1.0
   H+ + NADPH + 3ooctdecACP <=> NADP+ + 3hoctdecACP  (cytosol)
   Genes: Lelliottia_amnigena_S37_bc37__testmultiplegenomes.RAST.CDS.6807

103. trans Octodec 2 enoyl ACP hydro lyase (R_rxn05462), EC 4.2.1.0
   3hoctdecACP <=> H2O + Trans-octadec-2-enoyl-[acyl-carrier protein]  (cytosol)
   Genes: Lelliottia_amnigena_S37_bc37__testmultiplegenomes.RAST.CDS.582 or Lelliottia_amnigena_S37_bc37__testmultiplegenomes.RAST.CDS.581

104. 3 hydroxyacyl acyl carrier protein dehydratase n C18 0 (R_rxn07979), EC 4.2.1.61
   (R)-3-Hydroxyoctadecanoyl-[acyl-carrier protein] <=> H2O + Trans-octadec-2-enoyl-[acyl-carrier protein]  (cytosol)
   Genes: Lelliottia_amnigena_S37_bc37__testmultiplegenomes.RAST.CDS.581 or Lelliottia_amnigena_S37_bc37__testmultiplegenomes.RAST.CDS.582

105. enoyl acyl carrier protein reductase NADH n C18 0 (R_rxn08396), EC 1.3.1.9
   H+ + NADH + Trans-octadec-2-enoyl-[acyl-carrier protein] <=> NAD+ + Octadecanoyl-ACP (n-C18:0ACP)  (cytosol)
   Genes: Lelliottia_amnigena_S37_bc37__testmultiplegenomes.RAST.CDS.4012

106. glycerol 3 phosphate acyltransferase C18 0 (R_rxn08551), EC 2.3.1.15
   H+ + Glycerol 3-phosphate + Octadecanoyl-ACP (n-C18:0ACP) => ACP + 1-octadecanoyl-sn-glycerol 3-phosphate  (cytosol)
   Genes: Lelliottia_amnigena_S37_bc37__testmultiplegenomes.RAST.CDS.1321

107. Lysophospholipase L1 2 acylglycerophosphotidate n C18 0 periplasm (R_rxn08801), EC 3.1.1.5
   H2O + 1-octadecanoyl-sn-glycerol 3-phosphate <=> H+ + Glycerol 3-phosphate + Octadecanoate (n-C18:0)  (cytosol)
   Genes: Lelliottia_amnigena_S37_bc37__testmultiplegenomes.RAST.CDS.1968 or Lelliottia_amnigena_S37_bc37__testmultiplegenomes.RAST.CDS.1969 or Lelliottia_amnigena_S37_bc37__testmultiplegenomes.RAST.CDS.1970

108. glycerol 3 phosphate acyltransferase C16 0 (R_rxn08549), EC 2.3.1.15
   2 H+ + Glycerol 3-phosphate + Palmitoyl-ACP (n-C16:0ACP) => ACP + 1-hexadecanoyl-sn-glycerol 3-phosphate  (cytosol)
   Genes: Lelliottia_amnigena_S37_bc37__testmultiplegenomes.RAST.CDS.1321 or Lelliottia_amnigena_S37_bc37__testmultiplegenomes.RAST.CDS.6808

109. Lysophospholipase L1 2 acylglycerophosphotidate n C16 0 periplasm (R_rxn08799), EC 3.1.1.5
   H2O + 1-hexadecanoyl-sn-glycerol 3-phosphate <=> 2 H+ + Glycerol 3-phosphate + Hexadecanoate (n-C16:0)  (cytosol)
   Genes: Lelliottia_amnigena_S37_bc37__testmultiplegenomes.RAST.CDS.1970 or Lelliottia_amnigena_S37_bc37__testmultiplegenomes.RAST.CDS.1969 or Lelliottia_amnigena_S37_bc37__testmultiplegenomes.RAST.CDS.1968

110. glycerol 3 phosphate acyltransferase C16 1 (R_rxn08550), EC 2.3.1.15
   2 H+ + Glycerol 3-phosphate + Cis-hexadec-9-enoyl-[acyl-carrier protein] (n-C16:1) => ACP + 1-hexadec-9-enoyl-sn-glycerol 3-phosphate  (cytosol)
   Genes: Lelliottia_amnigena_S37_bc37__testmultiplegenomes.RAST.CDS.1321

111. Lysophospholipase L1 2 acylglycerophosphotidate n C16 1 periplasm (R_rxn08800), EC 3.1.1.5
   H2O + 1-hexadec-9-enoyl-sn-glycerol 3-phosphate <=> 2 H+ + Glycerol 3-phosphate + Hexadecenoate (n-C16:1)  (cytosol)
   Genes: Lelliottia_amnigena_S37_bc37__testmultiplegenomes.RAST.CDS.1969 or Lelliottia_amnigena_S37_bc37__testmultiplegenomes.RAST.CDS.1970 or Lelliottia_amnigena_S37_bc37__testmultiplegenomes.RAST.CDS.1968

112. glycerol 3 phosphate acyltransferase C18 1 (R_rxn08552), EC 2.3.1.15
   2 H+ + Glycerol 3-phosphate + Cis-octadec-11-enoyl-[acyl-carrier protein] (n-C18:1) => ACP + 1-octadec-11-enoyl-sn-glycerol 3-phosphate  (cytosol)
   Genes: Lelliottia_amnigena_S37_bc37__testmultiplegenomes.RAST.CDS.1321

113. 1 octadec 7 enoyl sn glycerol 3 phosphate O acyltransferase n C18 1 (R_rxn08089), EC 2.3.1.51
   H+ + 1-octadec-11-enoyl-sn-glycerol 3-phosphate + Cis-octadec-11-enoyl-[acyl-carrier protein] (n-C18:1) => ACP + 1,2-dioctadec-11-enoyl-sn-glycerol 3-phosphate  (cytosol)
   Genes: Lelliottia_amnigena_S37_bc37__testmultiplegenomes.RAST.CDS.6029 or Lelliottia_amnigena_S37_bc37__testmultiplegenomes.RAST.CDS.6030

114. acyl acyl carrier protein synthetase n C16 1 (R_rxn08017), EC 6.2.1.20
   ATP + ACP + Hexadecenoate (n-C16:1) => 2 H+ + Diphosphate + AMP + Cis-hexadec-9-enoyl-[acyl-carrier protein] (n-C16:1)  (cytosol)
   Genes: (Lelliottia_amnigena_S37_bc37__testmultiplegenomes.RAST.CDS.5777 or Lelliottia_amnigena_S37_bc37__testmultiplegenomes.RAST.CDS.5778) or Lelliottia_amnigena_S37_bc37__testmultiplegenomes.RAST.CDS.6808 or (Lelliottia_amnigena_S37_bc37__testmultiplegenomes.RAST.CDS.5777 or Lelliottia_amnigena_S37_bc37__testmultiplegenomes.RAST.CDS.5778)

115. RXN 5741c (R_rxn08022), EC 6.2.1.20, 6.2.1.47
   ATP + ACP + Octanoate (n-C8:0) => H+ + Diphosphate + AMP + Octanoyl-ACP (n-C8:0ACP)  (cytosol)
   Genes: (Lelliottia_amnigena_S37_bc37__testmultiplegenomes.RAST.CDS.5777 or Lelliottia_amnigena_S37_bc37__testmultiplegenomes.RAST.CDS.5778) or (Lelliottia_amnigena_S37_bc37__testmultiplegenomes.RAST.CDS.5778 or Lelliottia_amnigena_S37_bc37__testmultiplegenomes.RAST.CDS.5777)

116. diacylglycerol kinase n C18 1 (R_rxn08300), EC 2.7.1.107
   ATP + 1,2-Diacyl-sn-glycerol (dioctadec-11-enoyl, n-C18:1) <=> ADP + 1,2-dioctadec-11-enoyl-sn-glycerol 3-phosphate  (cytosol)
   Genes: Lelliottia_amnigena_S37_bc37__testmultiplegenomes.RAST.CDS.1320

117. CDP diacylglycerol synthetase n C18 1 (R_rxn08312), EC 2.7.7.41
   CTP + 1,2-dioctadec-11-enoyl-sn-glycerol 3-phosphate => H+ + Diphosphate + CDP-1,2-dioctadec-11-enoylglycerol  (cytosol)
   Genes: Lelliottia_amnigena_S37_bc37__testmultiplegenomes.RAST.CDS.591

118. CDP Diacylglycerol pyrophostatase n C18 1 (R_rxn08205), EC 3.6.1.26
   H2O + CDP-1,2-dioctadec-11-enoylglycerol => H+ + CMP + 1,2-dioctadec-11-enoyl-sn-glycerol 3-phosphate  (cytosol)
   Genes: Lelliottia_amnigena_S37_bc37__testmultiplegenomes.RAST.CDS.1830

119. Phosphatidylglycerol synthase n C18 1 (R_rxn09114), EC 2.7.8.5
   Glycerol 3-phosphate + CDP-1,2-dioctadec-11-enoylglycerol <=> CMP + Phosphatidylglycerophosphate (dioctadec-11-enoyl, n-C18:1)  (cytosol)
   Genes: Lelliottia_amnigena_S37_bc37__testmultiplegenomes.RAST.CDS.4495 or Lelliottia_amnigena_S37_bc37__testmultiplegenomes.RAST.CDS.4494

120. phosphatidylglycerol phosphate phosphatase periplasm n C18 1 (R_rxn09107), EC 3.1.3.27
   H2O + Phosphatidylglycerophosphate (dioctadec-11-enoyl, n-C18:1) => H+ + Phosphate + Phosphatidylglycerol (dioctadec-11-enoyl, n-C18:1)  (cytosol)
   Genes: Lelliottia_amnigena_S37_bc37__testmultiplegenomes.RAST.CDS.4029

121. Phosphatidylserine syntase n C18 1 (R_rxn09211), EC 2.7.8.8
   L-Serine + CDP-1,2-dioctadec-11-enoylglycerol => 2 H+ + CMP + Phosphatidylserine (dioctadec-11-enoyl, n-C18:1)  (cytosol)
   Genes: Lelliottia_amnigena_S37_bc37__testmultiplegenomes.RAST.CDS.5394

122. Phosphatidylserine decarboxylase n C18 1 (R_rxn09203), EC 4.1.1.65
   2 H+ + Phosphatidylserine (dioctadec-11-enoyl, n-C18:1) => CO2 + Phosphatidylethanolamine (dioctadec-11-enoyl, n-C18:1)  (cytosol)
   Genes: Lelliottia_amnigena_S37_bc37__testmultiplegenomes.RAST.CDS.1160

123. Lysophospholipase L1 2 acylglycerophosphotidate n C18 1 periplasm (R_rxn08802), EC 3.1.1.5
   H2O + 1-octadec-11-enoyl-sn-glycerol 3-phosphate <=> 2 H+ + Glycerol 3-phosphate + Octadecenoate (n-C18:1)  (cytosol)
   Genes: Lelliottia_amnigena_S37_bc37__testmultiplegenomes.RAST.CDS.1969 or Lelliottia_amnigena_S37_bc37__testmultiplegenomes.RAST.CDS.1970 or Lelliottia_amnigena_S37_bc37__testmultiplegenomes.RAST.CDS.1968

124. glycerol 3 phosphate dehydrogenase menaquinone 8 (R_rxn08557), EC 1.1.99.5
   Glycerol 3-phosphate + Menaquinone 8 => Dihydroxyacetone phosphate + Menaquinol 8  (cytosol)
   Genes: Lelliottia_amnigena_S37_bc37__testmultiplegenomes.RAST.CDS.2240 or (Lelliottia_amnigena_S37_bc37__testmultiplegenomes.RAST.CDS.5016 and Lelliottia_amnigena_S37_bc37__testmultiplegenomes.RAST.CDS.5017)

125. Glycerone phosphate phosphohydrolase (R_rxn00743), EC 3.1.3.1, 3.1.3.2
   H2O + Dihydroxyacetone phosphate => Phosphate + Dihydroxyacetone  (cytosol)
   Genes: Lelliottia_amnigena_S37_bc37__testmultiplegenomes.RAST.CDS.430 or Lelliottia_amnigena_S37_bc37__testmultiplegenomes.RAST.CDS.431

126. Dimethyl sulfoxide reductase Menaquinol 8 (R_rxn08354)
   Menaquinol 8 + Dimethyl sulfoxide <=> H2O + Menaquinone 8 + Dimethyl sulfide  (cytosol)
   Genes: (Lelliottia_amnigena_S37_bc37__testmultiplegenomes.RAST.CDS.6538 or Lelliottia_amnigena_S37_bc37__testmultiplegenomes.RAST.CDS.6540 or Lelliottia_amnigena_S37_bc37__testmultiplegenomes.RAST.CDS.6539 or Lelliottia_amnigena_S37_bc37__testmultiplegenomes.RAST.CDS.6541) or Lelliottia_amnigena_S37_bc37__testmultiplegenomes.RAST.CDS.6543 or Lelliottia_amnigena_S37_bc37__testmultiplegenomes.RAST.CDS.6542

127. Dimethyl sulfoxide reductase Demethylmenaquinol 8 (R_rxn08356)
   2-Demethylmenaquinol 8 + Dimethyl sulfoxide <=> H2O + Dimethyl sulfide + 2-Demethylmenaquinone 8  (cytosol)
   Genes: (Lelliottia_amnigena_S37_bc37__testmultiplegenomes.RAST.CDS.6540 or Lelliottia_amnigena_S37_bc37__testmultiplegenomes.RAST.CDS.6539 or Lelliottia_amnigena_S37_bc37__testmultiplegenomes.RAST.CDS.6538 or Lelliottia_amnigena_S37_bc37__testmultiplegenomes.RAST.CDS.6541) or Lelliottia_amnigena_S37_bc37__testmultiplegenomes.RAST.CDS.6543 or Lelliottia_amnigena_S37_bc37__testmultiplegenomes.RAST.CDS.6542

128. fumarate reductase (R_rxn08528), EC 1.3.99.1
   Fumarate + 2-Demethylmenaquinol 8 <=> Succinate + 2-Demethylmenaquinone 8  (cytosol)
   Genes: Lelliottia_amnigena_S37_bc37__testmultiplegenomes.RAST.CDS.1168 and Lelliottia_amnigena_S37_bc37__testmultiplegenomes.RAST.CDS.6259 and Lelliottia_amnigena_S37_bc37__testmultiplegenomes.RAST.CDS.6258 and Lelliottia_amnigena_S37_bc37__testmultiplegenomes.RAST.CDS.1169

129. quinone reductase (R_rxn08976), EC 1.6.5.2, 1.6.5.3
   H+ + NADH + 2-Demethylmenaquinone 8 => NAD+ + 2-Demethylmenaquinol 8  (cytosol)
   Genes: Lelliottia_amnigena_S37_bc37__testmultiplegenomes.RAST.CDS.3766

130. Trimethylamine N oxide reductase demethylmenaquinol 8 (R_rxn09315)
   H+ + 2-Demethylmenaquinol 8 + Trimethylamine N-oxide <=> H2O + 2-Demethylmenaquinone 8 + Trimethylamine  (cytosol)
   Genes: (Lelliottia_amnigena_S37_bc37__testmultiplegenomes.RAST.CDS.6539 or Lelliottia_amnigena_S37_bc37__testmultiplegenomes.RAST.CDS.6540 or Lelliottia_amnigena_S37_bc37__testmultiplegenomes.RAST.CDS.6538 or Lelliottia_amnigena_S37_bc37__testmultiplegenomes.RAST.CDS.6541) or Lelliottia_amnigena_S37_bc37__testmultiplegenomes.RAST.CDS.6543 or Lelliottia_amnigena_S37_bc37__testmultiplegenomes.RAST.CDS.6542

131. R02508 (R_rxn01816), EC 2.5.1.48
   H+ + Succinate + L-Cystathionine <=> L-Cysteine + O-Succinyl-L-homoserine  (cytosol)
   Genes: Lelliottia_amnigena_S37_bc37__testmultiplegenomes.RAST.CDS.1863

132. Gly Cys aminopeptidase (R_rxn12844), EC 3.4.11.2
   H2O + glycys <=> Glycine + L-Cysteine  (cytosol)
   Genes: (Lelliottia_amnigena_S37_bc37__testmultiplegenomes.RAST.CDS.600 or Lelliottia_amnigena_S37_bc37__testmultiplegenomes.RAST.CDS.6656) or (Lelliottia_amnigena_S37_bc37__testmultiplegenomes.RAST.CDS.6423 or Lelliottia_amnigena_S37_bc37__testmultiplegenomes.RAST.CDS.6422 or Lelliottia_amnigena_S37_bc37__testmultiplegenomes.RAST.CDS.6421) or (Lelliottia_amnigena_S37_bc37__testmultiplegenomes.RAST.CDS.6593 or Lelliottia_amnigena_S37_bc37__testmultiplegenomes.RAST.CDS.6594 or Lelliottia_amnigena_S37_bc37__testmultiplegenomes.RAST.CDS.6592) or (Lelliottia_amnigena_S37_bc37__testmultiplegenomes.RAST.CDS.2547 or Lelliottia_amnigena_S37_bc37__testmultiplegenomes.RAST.CDS.5229 or Lelliottia_amnigena_S37_bc37__testmultiplegenomes.RAST.CDS.2548 or Lelliottia_amnigena_S37_bc37__testmultiplegenomes.RAST.CDS.5230 or Lelliottia_amnigena_S37_bc37__testmultiplegenomes.RAST.CDS.5227 or Lelliottia_amnigena_S37_bc37__testmultiplegenomes.RAST.CDS.5228 or Lelliottia_amnigena_S37_bc37__testmultiplegenomes.RAST.CDS.2549 or Lelliottia_amnigena_S37_bc37__testmultiplegenomes.RAST.CDS.5226) or (Lelliottia_amnigena_S37_bc37__testmultiplegenomes.RAST.CDS.6421 or Lelliottia_amnigena_S37_bc37__testmultiplegenomes.RAST.CDS.6422 or Lelliottia_amnigena_S37_bc37__testmultiplegenomes.RAST.CDS.6423) or Lelliottia_amnigena_S37_bc37__testmultiplegenomes.RAST.CDS.5320

133. methionyl aminopeptidase (R_rxn12634)
   H2O + L glycinylglutamate <=> L-Glutamate + Glycine  (cytosol)
   Genes: (Lelliottia_amnigena_S37_bc37__testmultiplegenomes.RAST.CDS.600 or Lelliottia_amnigena_S37_bc37__testmultiplegenomes.RAST.CDS.6656) or (Lelliottia_amnigena_S37_bc37__testmultiplegenomes.RAST.CDS.6421 or Lelliottia_amnigena_S37_bc37__testmultiplegenomes.RAST.CDS.6423 or Lelliottia_amnigena_S37_bc37__testmultiplegenomes.RAST.CDS.6422) or (Lelliottia_amnigena_S37_bc37__testmultiplegenomes.RAST.CDS.6592 or Lelliottia_amnigena_S37_bc37__testmultiplegenomes.RAST.CDS.6593 or Lelliottia_amnigena_S37_bc37__testmultiplegenomes.RAST.CDS.6594) or (Lelliottia_amnigena_S37_bc37__testmultiplegenomes.RAST.CDS.2549 or Lelliottia_amnigena_S37_bc37__testmultiplegenomes.RAST.CDS.5228 or Lelliottia_amnigena_S37_bc37__testmultiplegenomes.RAST.CDS.5226 or Lelliottia_amnigena_S37_bc37__testmultiplegenomes.RAST.CDS.5229 or Lelliottia_amnigena_S37_bc37__testmultiplegenomes.RAST.CDS.2547 or Lelliottia_amnigena_S37_bc37__testmultiplegenomes.RAST.CDS.5230 or Lelliottia_amnigena_S37_bc37__testmultiplegenomes.RAST.CDS.5227 or Lelliottia_amnigena_S37_bc37__testmultiplegenomes.RAST.CDS.2548) or (Lelliottia_amnigena_S37_bc37__testmultiplegenomes.RAST.CDS.6421 or Lelliottia_amnigena_S37_bc37__testmultiplegenomes.RAST.CDS.6423 or Lelliottia_amnigena_S37_bc37__testmultiplegenomes.RAST.CDS.6422) or Lelliottia_amnigena_S37_bc37__testmultiplegenomes.RAST.CDS.5320

134. 10 Formyltetrahydrofolate L glutamate ligase ADP forming (R_rxn01210), EC 6.3.2.12, 6.3.2.17
   ATP + L-Glutamate + 10-Formyltetrahydrofolate => H+ + ADP + Phosphate + 10-Formyltetrahydrofolyl L-glutamate  (cytosol)
   Genes: (Lelliottia_amnigena_S37_bc37__testmultiplegenomes.RAST.CDS.5101 or Lelliottia_amnigena_S37_bc37__testmultiplegenomes.RAST.CDS.5100) and (Lelliottia_amnigena_S37_bc37__testmultiplegenomes.RAST.CDS.5101 or Lelliottia_amnigena_S37_bc37__testmultiplegenomes.RAST.CDS.5100)

135. gamma glutamyltranspeptidase family protein (R_rxn02792), EC 2.3.2.2
   H+ + L-Glutamate + L-3-Cyanoalanine => H2O + CO2 + Gamma-Glutamyl-3-aminopropiononitrile  (cytosol)
   Genes: Lelliottia_amnigena_S37_bc37__testmultiplegenomes.RAST.CDS.518 or Lelliottia_amnigena_S37_bc37__testmultiplegenomes.RAST.CDS.2211 or Lelliottia_amnigena_S37_bc37__testmultiplegenomes.RAST.CDS.517

136. methionyl aminopeptidase (R_rxn12640)
   H2O + alaglu <=> L-Glutamate + L-Alanine  (cytosol)
   Genes: (Lelliottia_amnigena_S37_bc37__testmultiplegenomes.RAST.CDS.600 or Lelliottia_amnigena_S37_bc37__testmultiplegenomes.RAST.CDS.6656) or (Lelliottia_amnigena_S37_bc37__testmultiplegenomes.RAST.CDS.6422 or Lelliottia_amnigena_S37_bc37__testmultiplegenomes.RAST.CDS.6423 or Lelliottia_amnigena_S37_bc37__testmultiplegenomes.RAST.CDS.6421) or (Lelliottia_amnigena_S37_bc37__testmultiplegenomes.RAST.CDS.6594 or Lelliottia_amnigena_S37_bc37__testmultiplegenomes.RAST.CDS.6593 or Lelliottia_amnigena_S37_bc37__testmultiplegenomes.RAST.CDS.6592) or (Lelliottia_amnigena_S37_bc37__testmultiplegenomes.RAST.CDS.2547 or Lelliottia_amnigena_S37_bc37__testmultiplegenomes.RAST.CDS.5229 or Lelliottia_amnigena_S37_bc37__testmultiplegenomes.RAST.CDS.2548 or Lelliottia_amnigena_S37_bc37__testmultiplegenomes.RAST.CDS.5227 or Lelliottia_amnigena_S37_bc37__testmultiplegenomes.RAST.CDS.5230 or Lelliottia_amnigena_S37_bc37__testmultiplegenomes.RAST.CDS.5228 or Lelliottia_amnigena_S37_bc37__testmultiplegenomes.RAST.CDS.2549 or Lelliottia_amnigena_S37_bc37__testmultiplegenomes.RAST.CDS.5226) or (Lelliottia_amnigena_S37_bc37__testmultiplegenomes.RAST.CDS.6421 or Lelliottia_amnigena_S37_bc37__testmultiplegenomes.RAST.CDS.6423 or Lelliottia_amnigena_S37_bc37__testmultiplegenomes.RAST.CDS.6422) or Lelliottia_amnigena_S37_bc37__testmultiplegenomes.RAST.CDS.5320

137. RXN0 6975c (R_rxn12633), EC 3.4.13.18
   H2O + alaasp <=> L-Alanine + L-Aspartate  (cytosol)
   Genes: (Lelliottia_amnigena_S37_bc37__testmultiplegenomes.RAST.CDS.600 or Lelliottia_amnigena_S37_bc37__testmultiplegenomes.RAST.CDS.6656) or (Lelliottia_amnigena_S37_bc37__testmultiplegenomes.RAST.CDS.6422 or Lelliottia_amnigena_S37_bc37__testmultiplegenomes.RAST.CDS.6423 or Lelliottia_amnigena_S37_bc37__testmultiplegenomes.RAST.CDS.6421) or (Lelliottia_amnigena_S37_bc37__testmultiplegenomes.RAST.CDS.6592 or Lelliottia_amnigena_S37_bc37__testmultiplegenomes.RAST.CDS.6594 or Lelliottia_amnigena_S37_bc37__testmultiplegenomes.RAST.CDS.6593) or (Lelliottia_amnigena_S37_bc37__testmultiplegenomes.RAST.CDS.2547 or Lelliottia_amnigena_S37_bc37__testmultiplegenomes.RAST.CDS.5229 or Lelliottia_amnigena_S37_bc37__testmultiplegenomes.RAST.CDS.2548 or Lelliottia_amnigena_S37_bc37__testmultiplegenomes.RAST.CDS.5230 or Lelliottia_amnigena_S37_bc37__testmultiplegenomes.RAST.CDS.5227 or Lelliottia_amnigena_S37_bc37__testmultiplegenomes.RAST.CDS.5228 or Lelliottia_amnigena_S37_bc37__testmultiplegenomes.RAST.CDS.2549 or Lelliottia_amnigena_S37_bc37__testmultiplegenomes.RAST.CDS.5226) or (Lelliottia_amnigena_S37_bc37__testmultiplegenomes.RAST.CDS.6421 or Lelliottia_amnigena_S37_bc37__testmultiplegenomes.RAST.CDS.6422 or Lelliottia_amnigena_S37_bc37__testmultiplegenomes.RAST.CDS.6423) or Lelliottia_amnigena_S37_bc37__testmultiplegenomes.RAST.CDS.5320

138. methionyl aminopeptidase (R_rxn12636)
   H2O + H+ + metala <=> L-Methionine + L-Alanine  (cytosol)
   Genes: (Lelliottia_amnigena_S37_bc37__testmultiplegenomes.RAST.CDS.6656 or Lelliottia_amnigena_S37_bc37__testmultiplegenomes.RAST.CDS.600) or (Lelliottia_amnigena_S37_bc37__testmultiplegenomes.RAST.CDS.6421 or Lelliottia_amnigena_S37_bc37__testmultiplegenomes.RAST.CDS.6423 or Lelliottia_amnigena_S37_bc37__testmultiplegenomes.RAST.CDS.6422) or (Lelliottia_amnigena_S37_bc37__testmultiplegenomes.RAST.CDS.6592 or Lelliottia_amnigena_S37_bc37__testmultiplegenomes.RAST.CDS.6594 or Lelliottia_amnigena_S37_bc37__testmultiplegenomes.RAST.CDS.6593) or (Lelliottia_amnigena_S37_bc37__testmultiplegenomes.RAST.CDS.2547 or Lelliottia_amnigena_S37_bc37__testmultiplegenomes.RAST.CDS.5229 or Lelliottia_amnigena_S37_bc37__testmultiplegenomes.RAST.CDS.2548 or Lelliottia_amnigena_S37_bc37__testmultiplegenomes.RAST.CDS.5230 or Lelliottia_amnigena_S37_bc37__testmultiplegenomes.RAST.CDS.5227 or Lelliottia_amnigena_S37_bc37__testmultiplegenomes.RAST.CDS.5228 or Lelliottia_amnigena_S37_bc37__testmultiplegenomes.RAST.CDS.2549 or Lelliottia_amnigena_S37_bc37__testmultiplegenomes.RAST.CDS.5226) or (Lelliottia_amnigena_S37_bc37__testmultiplegenomes.RAST.CDS.6423 or Lelliottia_amnigena_S37_bc37__testmultiplegenomes.RAST.CDS.6422 or Lelliottia_amnigena_S37_bc37__testmultiplegenomes.RAST.CDS.6421) or Lelliottia_amnigena_S37_bc37__testmultiplegenomes.RAST.CDS.5320

139. RXN0 6976c (R_rxn12639), EC 3.4.13.18
   H2O + alagln <=> L-Glutamine + L-Alanine  (cytosol)
   Genes: (Lelliottia_amnigena_S37_bc37__testmultiplegenomes.RAST.CDS.6656 or Lelliottia_amnigena_S37_bc37__testmultiplegenomes.RAST.CDS.600) or (Lelliottia_amnigena_S37_bc37__testmultiplegenomes.RAST.CDS.6422 or Lelliottia_amnigena_S37_bc37__testmultiplegenomes.RAST.CDS.6423 or Lelliottia_amnigena_S37_bc37__testmultiplegenomes.RAST.CDS.6421) or (Lelliottia_amnigena_S37_bc37__testmultiplegenomes.RAST.CDS.6592 or Lelliottia_amnigena_S37_bc37__testmultiplegenomes.RAST.CDS.6593 or Lelliottia_amnigena_S37_bc37__testmultiplegenomes.RAST.CDS.6594) or (Lelliottia_amnigena_S37_bc37__testmultiplegenomes.RAST.CDS.2549 or Lelliottia_amnigena_S37_bc37__testmultiplegenomes.RAST.CDS.5228 or Lelliottia_amnigena_S37_bc37__testmultiplegenomes.RAST.CDS.5226 or Lelliottia_amnigena_S37_bc37__testmultiplegenomes.RAST.CDS.5229 or Lelliottia_amnigena_S37_bc37__testmultiplegenomes.RAST.CDS.2547 or Lelliottia_amnigena_S37_bc37__testmultiplegenomes.RAST.CDS.5230 or Lelliottia_amnigena_S37_bc37__testmultiplegenomes.RAST.CDS.5227 or Lelliottia_amnigena_S37_bc37__testmultiplegenomes.RAST.CDS.2548) or (Lelliottia_amnigena_S37_bc37__testmultiplegenomes.RAST.CDS.6423 or Lelliottia_amnigena_S37_bc37__testmultiplegenomes.RAST.CDS.6422 or Lelliottia_amnigena_S37_bc37__testmultiplegenomes.RAST.CDS.6421) or Lelliottia_amnigena_S37_bc37__testmultiplegenomes.RAST.CDS.5320

140. RXN0 6977c (R_rxn12641), EC 3.4.13.18
   H2O + L-alanylglycine <=> L-Alanine + Glycine  (cytosol)
   Genes: (Lelliottia_amnigena_S37_bc37__testmultiplegenomes.RAST.CDS.6656 or Lelliottia_amnigena_S37_bc37__testmultiplegenomes.RAST.CDS.600) or (Lelliottia_amnigena_S37_bc37__testmultiplegenomes.RAST.CDS.6421 or Lelliottia_amnigena_S37_bc37__testmultiplegenomes.RAST.CDS.6422 or Lelliottia_amnigena_S37_bc37__testmultiplegenomes.RAST.CDS.6423) or (Lelliottia_amnigena_S37_bc37__testmultiplegenomes.RAST.CDS.6593 or Lelliottia_amnigena_S37_bc37__testmultiplegenomes.RAST.CDS.6594 or Lelliottia_amnigena_S37_bc37__testmultiplegenomes.RAST.CDS.6592) or (Lelliottia_amnigena_S37_bc37__testmultiplegenomes.RAST.CDS.2549 or Lelliottia_amnigena_S37_bc37__testmultiplegenomes.RAST.CDS.5228 or Lelliottia_amnigena_S37_bc37__testmultiplegenomes.RAST.CDS.5226 or Lelliottia_amnigena_S37_bc37__testmultiplegenomes.RAST.CDS.5229 or Lelliottia_amnigena_S37_bc37__testmultiplegenomes.RAST.CDS.2547 or Lelliottia_amnigena_S37_bc37__testmultiplegenomes.RAST.CDS.5227 or Lelliottia_amnigena_S37_bc37__testmultiplegenomes.RAST.CDS.5230 or Lelliottia_amnigena_S37_bc37__testmultiplegenomes.RAST.CDS.2548) or (Lelliottia_amnigena_S37_bc37__testmultiplegenomes.RAST.CDS.6423 or Lelliottia_amnigena_S37_bc37__testmultiplegenomes.RAST.CDS.6422 or Lelliottia_amnigena_S37_bc37__testmultiplegenomes.RAST.CDS.6421) or Lelliottia_amnigena_S37_bc37__testmultiplegenomes.RAST.CDS.5320

141. RXN0 6978c (R_rxn12642), EC 3.4.13.18
   H2O + L alaninylhistidine <=> L-Alanine + L-Histidine  (cytosol)
   Genes: (Lelliottia_amnigena_S37_bc37__testmultiplegenomes.RAST.CDS.600 or Lelliottia_amnigena_S37_bc37__testmultiplegenomes.RAST.CDS.6656) or (Lelliottia_amnigena_S37_bc37__testmultiplegenomes.RAST.CDS.6421 or Lelliottia_amnigena_S37_bc37__testmultiplegenomes.RAST.CDS.6422 or Lelliottia_amnigena_S37_bc37__testmultiplegenomes.RAST.CDS.6423) or (Lelliottia_amnigena_S37_bc37__testmultiplegenomes.RAST.CDS.6593 or Lelliottia_amnigena_S37_bc37__testmultiplegenomes.RAST.CDS.6594 or Lelliottia_amnigena_S37_bc37__testmultiplegenomes.RAST.CDS.6592) or (Lelliottia_amnigena_S37_bc37__testmultiplegenomes.RAST.CDS.5227 or Lelliottia_amnigena_S37_bc37__testmultiplegenomes.RAST.CDS.5230 or Lelliottia_amnigena_S37_bc37__testmultiplegenomes.RAST.CDS.2548 or Lelliottia_amnigena_S37_bc37__testmultiplegenomes.RAST.CDS.5229 or Lelliottia_amnigena_S37_bc37__testmultiplegenomes.RAST.CDS.2547 or Lelliottia_amnigena_S37_bc37__testmultiplegenomes.RAST.CDS.5226 or Lelliottia_amnigena_S37_bc37__testmultiplegenomes.RAST.CDS.2549 or Lelliottia_amnigena_S37_bc37__testmultiplegenomes.RAST.CDS.5228) or (Lelliottia_amnigena_S37_bc37__testmultiplegenomes.RAST.CDS.6423 or Lelliottia_amnigena_S37_bc37__testmultiplegenomes.RAST.CDS.6422 or Lelliottia_amnigena_S37_bc37__testmultiplegenomes.RAST.CDS.6421) or Lelliottia_amnigena_S37_bc37__testmultiplegenomes.RAST.CDS.5320

142. methionyl aminopeptidase (R_rxn12644)
   H2O + L alaninylthreonine <=> L-Alanine + L-Threonine  (cytosol)
   Genes: (Lelliottia_amnigena_S37_bc37__testmultiplegenomes.RAST.CDS.6656 or Lelliottia_amnigena_S37_bc37__testmultiplegenomes.RAST.CDS.600) or (Lelliottia_amnigena_S37_bc37__testmultiplegenomes.RAST.CDS.6423 or Lelliottia_amnigena_S37_bc37__testmultiplegenomes.RAST.CDS.6422 or Lelliottia_amnigena_S37_bc37__testmultiplegenomes.RAST.CDS.6421) or (Lelliottia_amnigena_S37_bc37__testmultiplegenomes.RAST.CDS.6592 or Lelliottia_amnigena_S37_bc37__testmultiplegenomes.RAST.CDS.6593 or Lelliottia_amnigena_S37_bc37__testmultiplegenomes.RAST.CDS.6594) or (Lelliottia_amnigena_S37_bc37__testmultiplegenomes.RAST.CDS.5229 or Lelliottia_amnigena_S37_bc37__testmultiplegenomes.RAST.CDS.2547 or Lelliottia_amnigena_S37_bc37__testmultiplegenomes.RAST.CDS.5227 or Lelliottia_amnigena_S37_bc37__testmultiplegenomes.RAST.CDS.5230 or Lelliottia_amnigena_S37_bc37__testmultiplegenomes.RAST.CDS.2548 or Lelliottia_amnigena_S37_bc37__testmultiplegenomes.RAST.CDS.2549 or Lelliottia_amnigena_S37_bc37__testmultiplegenomes.RAST.CDS.5228 or Lelliottia_amnigena_S37_bc37__testmultiplegenomes.RAST.CDS.5226) or (Lelliottia_amnigena_S37_bc37__testmultiplegenomes.RAST.CDS.6421 or Lelliottia_amnigena_S37_bc37__testmultiplegenomes.RAST.CDS.6423 or Lelliottia_amnigena_S37_bc37__testmultiplegenomes.RAST.CDS.6422) or Lelliottia_amnigena_S37_bc37__testmultiplegenomes.RAST.CDS.5320

143. RXN0 6974c (R_rxn12635), EC 3.4.13.18
   H2O + L Glycinylmethionine <=> L-Methionine + Glycine  (cytosol)
   Genes: (Lelliottia_amnigena_S37_bc37__testmultiplegenomes.RAST.CDS.600 or Lelliottia_amnigena_S37_bc37__testmultiplegenomes.RAST.CDS.6656) or (Lelliottia_amnigena_S37_bc37__testmultiplegenomes.RAST.CDS.6422 or Lelliottia_amnigena_S37_bc37__testmultiplegenomes.RAST.CDS.6423 or Lelliottia_amnigena_S37_bc37__testmultiplegenomes.RAST.CDS.6421) or (Lelliottia_amnigena_S37_bc37__testmultiplegenomes.RAST.CDS.6592 or Lelliottia_amnigena_S37_bc37__testmultiplegenomes.RAST.CDS.6593 or Lelliottia_amnigena_S37_bc37__testmultiplegenomes.RAST.CDS.6594) or (Lelliottia_amnigena_S37_bc37__testmultiplegenomes.RAST.CDS.5230 or Lelliottia_amnigena_S37_bc37__testmultiplegenomes.RAST.CDS.5227 or Lelliottia_amnigena_S37_bc37__testmultiplegenomes.RAST.CDS.2548 or Lelliottia_amnigena_S37_bc37__testmultiplegenomes.RAST.CDS.5229 or Lelliottia_amnigena_S37_bc37__testmultiplegenomes.RAST.CDS.2547 or Lelliottia_amnigena_S37_bc37__testmultiplegenomes.RAST.CDS.5226 or Lelliottia_amnigena_S37_bc37__testmultiplegenomes.RAST.CDS.2549 or Lelliottia_amnigena_S37_bc37__testmultiplegenomes.RAST.CDS.5228) or (Lelliottia_amnigena_S37_bc37__testmultiplegenomes.RAST.CDS.6422 or Lelliottia_amnigena_S37_bc37__testmultiplegenomes.RAST.CDS.6423 or Lelliottia_amnigena_S37_bc37__testmultiplegenomes.RAST.CDS.6421) or Lelliottia_amnigena_S37_bc37__testmultiplegenomes.RAST.CDS.5320

144. RXN0 6987c (R_rxn12637), EC 3.4.13.18
   H2O + glyasp <=> L-Aspartate + Glycine  (cytosol)
   Genes: (Lelliottia_amnigena_S37_bc37__testmultiplegenomes.RAST.CDS.6656 or Lelliottia_amnigena_S37_bc37__testmultiplegenomes.RAST.CDS.600) or (Lelliottia_amnigena_S37_bc37__testmultiplegenomes.RAST.CDS.6421 or Lelliottia_amnigena_S37_bc37__testmultiplegenomes.RAST.CDS.6422 or Lelliottia_amnigena_S37_bc37__testmultiplegenomes.RAST.CDS.6423) or (Lelliottia_amnigena_S37_bc37__testmultiplegenomes.RAST.CDS.6592 or Lelliottia_amnigena_S37_bc37__testmultiplegenomes.RAST.CDS.6593 or Lelliottia_amnigena_S37_bc37__testmultiplegenomes.RAST.CDS.6594) or (Lelliottia_amnigena_S37_bc37__testmultiplegenomes.RAST.CDS.5228 or Lelliottia_amnigena_S37_bc37__testmultiplegenomes.RAST.CDS.2549 or Lelliottia_amnigena_S37_bc37__testmultiplegenomes.RAST.CDS.5226 or Lelliottia_amnigena_S37_bc37__testmultiplegenomes.RAST.CDS.2547 or Lelliottia_amnigena_S37_bc37__testmultiplegenomes.RAST.CDS.5229 or Lelliottia_amnigena_S37_bc37__testmultiplegenomes.RAST.CDS.2548 or Lelliottia_amnigena_S37_bc37__testmultiplegenomes.RAST.CDS.5230 or Lelliottia_amnigena_S37_bc37__testmultiplegenomes.RAST.CDS.5227) or (Lelliottia_amnigena_S37_bc37__testmultiplegenomes.RAST.CDS.6423 or Lelliottia_amnigena_S37_bc37__testmultiplegenomes.RAST.CDS.6422 or Lelliottia_amnigena_S37_bc37__testmultiplegenomes.RAST.CDS.6421) or Lelliottia_amnigena_S37_bc37__testmultiplegenomes.RAST.CDS.5320

145. methionyl aminopeptidase (R_rxn12645)
   H2O + glyasn <=> Glycine + L-Asparagine  (cytosol)
   Genes: (Lelliottia_amnigena_S37_bc37__testmultiplegenomes.RAST.CDS.600 or Lelliottia_amnigena_S37_bc37__testmultiplegenomes.RAST.CDS.6656) or (Lelliottia_amnigena_S37_bc37__testmultiplegenomes.RAST.CDS.6422 or Lelliottia_amnigena_S37_bc37__testmultiplegenomes.RAST.CDS.6423 or Lelliottia_amnigena_S37_bc37__testmultiplegenomes.RAST.CDS.6421) or (Lelliottia_amnigena_S37_bc37__testmultiplegenomes.RAST.CDS.6594 or Lelliottia_amnigena_S37_bc37__testmultiplegenomes.RAST.CDS.6593 or Lelliottia_amnigena_S37_bc37__testmultiplegenomes.RAST.CDS.6592) or (Lelliottia_amnigena_S37_bc37__testmultiplegenomes.RAST.CDS.2549 or Lelliottia_amnigena_S37_bc37__testmultiplegenomes.RAST.CDS.5228 or Lelliottia_amnigena_S37_bc37__testmultiplegenomes.RAST.CDS.5226 or Lelliottia_amnigena_S37_bc37__testmultiplegenomes.RAST.CDS.5229 or Lelliottia_amnigena_S37_bc37__testmultiplegenomes.RAST.CDS.2547 or Lelliottia_amnigena_S37_bc37__testmultiplegenomes.RAST.CDS.5230 or Lelliottia_amnigena_S37_bc37__testmultiplegenomes.RAST.CDS.5227 or Lelliottia_amnigena_S37_bc37__testmultiplegenomes.RAST.CDS.2548) or (Lelliottia_amnigena_S37_bc37__testmultiplegenomes.RAST.CDS.6423 or Lelliottia_amnigena_S37_bc37__testmultiplegenomes.RAST.CDS.6422 or Lelliottia_amnigena_S37_bc37__testmultiplegenomes.RAST.CDS.6421) or Lelliottia_amnigena_S37_bc37__testmultiplegenomes.RAST.CDS.5320

146. RXN0 6983c (R_rxn12646), EC 3.4.13.18
   H2O + L glycinylglutamine <=> L-Glutamine + Glycine  (cytosol)
   Genes: (Lelliottia_amnigena_S37_bc37__testmultiplegenomes.RAST.CDS.6656 or Lelliottia_amnigena_S37_bc37__testmultiplegenomes.RAST.CDS.600) or (Lelliottia_amnigena_S37_bc37__testmultiplegenomes.RAST.CDS.6421 or Lelliottia_amnigena_S37_bc37__testmultiplegenomes.RAST.CDS.6423 or Lelliottia_amnigena_S37_bc37__testmultiplegenomes.RAST.CDS.6422) or (Lelliottia_amnigena_S37_bc37__testmultiplegenomes.RAST.CDS.6593 or Lelliottia_amnigena_S37_bc37__testmultiplegenomes.RAST.CDS.6594 or Lelliottia_amnigena_S37_bc37__testmultiplegenomes.RAST.CDS.6592) or (Lelliottia_amnigena_S37_bc37__testmultiplegenomes.RAST.CDS.5228 or Lelliottia_amnigena_S37_bc37__testmultiplegenomes.RAST.CDS.2549 or Lelliottia_amnigena_S37_bc37__testmultiplegenomes.RAST.CDS.5226 or Lelliottia_amnigena_S37_bc37__testmultiplegenomes.RAST.CDS.2547 or Lelliottia_amnigena_S37_bc37__testmultiplegenomes.RAST.CDS.5229 or Lelliottia_amnigena_S37_bc37__testmultiplegenomes.RAST.CDS.2548 or Lelliottia_amnigena_S37_bc37__testmultiplegenomes.RAST.CDS.5227 or Lelliottia_amnigena_S37_bc37__testmultiplegenomes.RAST.CDS.5230) or (Lelliottia_amnigena_S37_bc37__testmultiplegenomes.RAST.CDS.6421 or Lelliottia_amnigena_S37_bc37__testmultiplegenomes.RAST.CDS.6423 or Lelliottia_amnigena_S37_bc37__testmultiplegenomes.RAST.CDS.6422) or Lelliottia_amnigena_S37_bc37__testmultiplegenomes.RAST.CDS.5320